Pentose phosphate pathway in Helicobacter brantae

Class: Carbohydrate degradation. Proteins placed by automatic annotation (unreviewed entries).

Sub-pathway: D-glyceraldehyde 3-phosphate and beta-D-fructose 6-phosphate from D-ribose 5-phosphate and D-xylulose 5-phosphate (non-oxidative stage)
Step 2 of 3: transaldolase (EC 2.2.1.2). Genes: tal (CQA58_04915, A0A3D8J1F9)
  D-sedoheptulose 7-phosphate + D-glyceraldehyde 3-phosphate = D-erythrose 4-phosphate + beta-D-fructose 6-phosphate [RHEA:17053]
